One subsystem of EMBL GEMs Lysinibacillus sinduriensis BLB 1 JCM 15800, a genome-scale metabolic model of Lysinibacillus sinduriensis BLB 1 JCM 15800: 4 reactions and 3 genes.
The model file names no subsystems; reactions are grouped by the subsystem or pathway that their identifiers have in BiGG, VMH, KEGG or MetaCyc, so a group may be only a fragment of its pathway.

- DCMP + H+ + H2O <=> DUMP + Ammonium in the cytosol. DCMP deaminase (EC 3.5.4.12), encoded by WP_036201781.1.
- Cytosine + Alpha-D-Ribose 1-phosphate => Cytidine + Phosphate in the cytosol. Pyrimidine-nucleoside phosphorylase (cytosine) (EC 2.4.2.2), encoded by WP_036203498.1.
- Cytidine + ITP => CMP + H+ + IDP in the cytosol. ITP:cytidine 5'-phosphotransferase (EC 2.7.1.48), encoded by WP_036201769.1.
- ITP + Uridine => H+ + IDP + UMP in the cytosol. Uridine kinase (ITP:Uridine) (EC 2.7.1.48), encoded by WP_036201769.1.

Subsystem: Pyrimidine metabolism